Mycolic acid biosynthesis - Alicyclobacillus sp. SO9
KEGG pathway alic00074
Organism: Alicyclobacillus sp. SO9 (Prokaryotes > Bacteria > Bacilli > Alicyclobacillus)
Genes are placed on KEGG's reference pathway by orthology. The organism may not use every step.
Only part of this genome's gene assignments is listed here.
Class: Metabolism > Lipid metabolism

Mycolic acids are alpha-alkyl, beta-hydroxy long-chain fatty acids, which are essential components of the cell walls of mycobacteria and related bacteria such as Nocardia and Rhodococcus. The structures of mycolic acids are composed of a meromycolic chain and an alpha-branch. Functional groups and carbon chain lengths vary depending on the genus, species and strain levels of bacteria. Corynebacteria also synthesize mycolic acids, called corynomycolic acids, which are shorter and less modified than mycobacterial mycolic acids. In mycobacteria, the biosynthetic pathway starts with de novo synthesis and elongation of fatty acids by FAS I and FAS II, respectively. FAS II products undergo further elongation, desaturation and modification to produce meromycolic acids, while carboxylation of very-long-chain acyl-CoA further elongated by FAS I yields carboxyacyl-CoA (alpha-branch). Mycolic beta-ketoester formed by condensation of the activated meromycolic chain and the carboxylated acyl chain, upon reduction, leads to the mature mycolate, TMM (trehalose monomycolate). Mycolyltransferase (Ag85) then catalyzes the transfer of a mycolate from TMM to the cell wall arabinogalactan and to other TMMs to form mAGP and TDM (trehalose dimycolate), respectively.

## Reactions
- Malonyl-CoA + Acyl-carrier protein => Malonyl-[acyl-carrier protein]. Malonyl-CoA + Acyl-carrier protein <=> CoA + Malonyl-[acyl-carrier protein] (R01626, EC 2.3.1.39). Catalysed by [acyl-carrier-protein] S-malonyltransferase: fabD (GI364_10440).
- Apo-[acyl-carrier protein] => Acyl-carrier protein. CoA + Apo-[acyl-carrier protein] <=> Adenosine 3',5'-bisphosphate + Acyl-carrier protein (R01625, EC 2.7.8.7). Catalysed by holo-[acyl-carrier protein] synthase: acpS (GI364_22630).
